L-cysteine biosynthesis in Pseudogymnoascus destructans 20631-21

Class: Amino-acid biosynthesis. Proteins placed by automatic annotation (unreviewed entries).

Sub-pathway: L-cysteine from L-homocysteine and L-serine
Step 1 of 2: cystathionine beta-synthase (EC 4.2.1.22). Genes: GMDG_07091 (L8FYS1)
  L-homocysteine + L-serine = L,L-cystathionine + H2O [RHEA:10112]
